2740517.4 (emmamglass/ProbioticsAndWomensHealth): Pentose phosphate pathway
Organism: Pseudomonas urethralis
28 reactions and 49 genes.
The model file names no subsystems; reactions are grouped by the subsystem or pathway that their identifiers have in BiGG, VMH, KEGG or MetaCyc, so a group may be only a fragment of its pathway.
Identifiers like psv:PVLB_13870 are KEGG genes, often of other species, which seem to stand in for this genome's matching genes.

- Ribose 1-phosphate ⇌ alpha-D-Ribose 5-phosphate in the cytosol. Phosphoglucomutase (EC 5.4.2.2, 5.4.2.7), encoded by psv:PVLB_13870 or salx:SALLE_v1c03860 or ppuh:B479_26180.
- D-Xylulose5-phosphate + alpha-D-Ribose 5-phosphate ⇌ Sedoheptulose7-phosphate + Glyceraldehyde3-phosphate in the cytosol. Transketolase (EC 2.2.1.1), encoded by ppt:PPS_3480 or ppt:PPS_4809 or ppuh:B479_17305 or apv:Apar_0129.
- D-Xylulose5-phosphate + D-Erythrose4-phosphate ⇌ Glyceraldehyde3-phosphate + 6-O-phosphonato-beta-D-fructofuranose in the cytosol. D-Fructose 6-phosphate:D-glyceraldehyde-3-phosphate glycolaldehyde transferase (EC 2.2.1.1), encoded by ppt:PPS_3480 or ppt:PPS_4809 or ppuh:B479_17305 or apv:Apar_0129.
- Glyceraldehyde3-phosphate + Sedoheptulose7-phosphate ⇌ D-fructose-6-phosphate + D-Erythrose4-phosphate in the cytosol. Transaldolase (EC 2.2.1.2), encoded by psv:PVLB_08050.
- 2-Keto-3-deoxy-6-phosphogluconate ⇌ Pyruvate + Glyceraldehyde3-phosphate in the cytosol. 2-Dehydro-3-Deoxy-D-Gluconate-6-Phosphate D-Glyceraldehyde-3-Phosphate-Lyase (EC 4.1.2.-, 4.1.2.14), encoded by ppg:PputGB1_1022.
- D-Ribose + ATP ⇌ ADP + H+ + ribose-5-phosphate in the cytosol. Ribokinase (EC 2.7.1.15), encoded by mbj:KQ51_01759 or ppt:PPS_2025 or rah:Rahaq_3574 or pvg:CRN77_12695.
- ribose-5-phosphate ⇌ D-Ribulose5-phosphate in the cytosol. 5-phosphoribose isomerase (EC 5.3.1.6), encoded by ppu:PP_5150 or pcay:FRD00_24375 or afi:Acife_1013.
- 6-Phospho-D-gluconate + NADP ⇌ D-Ribulose5-phosphate + NADPH + CO2 in the cytosol. Phosphogluconate Dehydrogenase (Decarboxylating) (EC 1.1.1.351, 1.1.1.44), encoded by ppuh:B479_17165 or mara:D0851_02220 or snu:SPNA45_01674.
- D-Ribulose5-phosphate ⇌ D-Xylulose5-phosphate in the cytosol. Erythrose-4-Phosphate Epimerase (EC 5.1.3.1), encoded by ppud:DW66_0424.
- ATP + ribose-5-phosphate ⇌ AMP + H+ + PRPP in the cytosol. 5-phosphoribose pyrophosphorylase (EC 2.7.6.1), encoded by ppf:Pput_0756.
- Ribose 1,5-bisphosphate + ATP + H+ ⇌ ADP + PRPP in the cytosol. ATP:ribose-1,5-bisphosphate phosphotransferase (EC 2.7.4.23), encoded by psv:PVLB_17485.
- deoxyribose-5-phosphate + ADP + H+ ⇌ Thyminose + ATP in the cytosol. Deoxyribokinase (EC 2.7.1.15), encoded by mbj:KQ51_01759 or ppt:PPS_2025 or rah:Rahaq_3574 or pvg:CRN77_12695.
- Glucosaminate → NH3 + 2-keto-3-deoxygluconate in the cytosol. 2-amino-2-deoxy-D-gluconate ammonia-lyase (EC 4.3.1.9), encoded by pput:L483_03945.
- ATP + 2-keto-3-deoxygluconate ⇌ ADP + H+ + 2-Dehydro-3-deoxy-D-galactonate 6-phosphate in the cytosol. ATP:2-dehydro-3-deoxy-D-gluconate 6-phosphotransferase (EC 2.7.1.45), encoded by llp:GH975_03455 or pse:NH8B_4087.
- Q + ALPHA-D-GLUCOSE ⇌ Gluconolactone + QH2 in the cytosol. D-glucose:ubiquinone oxidoreductase (EC 1.1.5.2), encoded by hma:pNG7073 or pci:PCH70_40390 or ppw:PputW619_1081 or pbor:BSF38_04354.
- Gluconolactone + H2O ⇌ GLCN + H+ in the cytosol. D-Glucono-1,5-lactone lactonohydrolase (EC 3.1.1.17), encoded by pstt:CH92_09490 or pcg:AXG94_02725 or ppt:PPS_1791.
- NADP + GLCN ⇌ 2-Dehydro-D-gluconate + NADPH + H+ in the cytosol. D-Gluconate:Nadp+ 2-Oxidoreductase (EC 1.1.1.215), encoded by ppw:PputW619_0864.
- FAD + GLCN ⇌ 2-Dehydro-D-gluconate + FADH2 in the cytosol. D-Gluconate:(acceptor) 2-oxidoreductase (EC 1.1.99.3), encoded by ppw:PputW619_2564 or ppuh:B479_14220.
- ATP + 2-Dehydro-D-gluconate ⇌ ADP + H+ + 6-Phospho-2-dehydro-D-gluconate in the cytosol. ATP:2-dehydro-D-gluconate 6-phosphate (EC 2.7.1.13), encoded by pmon:X969_13670.
- NADP + 6-Phospho-D-gluconate ⇌ 6-Phospho-2-dehydro-D-gluconate + NADPH + H+ in the cytosol. 6-phospho-D-gluconate:NADP+ 2-oxidoreductase (EC 1.1.1.43), encoded by ppw:PputW619_2571.
- NAD + 6-Phospho-D-gluconate ⇌ 6-Phospho-2-dehydro-D-gluconate + NADH + H+ in the cytosol. 6-Phospho-2-dehydro-D-gluconate:NAD+ 2-oxidoreductase (EC 1.1.1.43), encoded by ppw:PputW619_2571.
- ATP + GLCN ⇌ ADP + H+ + 6-Phospho-D-gluconate in the cytosol. Gluconokinase (EC 2.7.1.12), encoded by pbm:CL52_09380 or ppw:PputW619_2785 or aae:aq_1484.
- 6-phospho-D-glucono-1-5-lactone + H2O ⇌ H+ + 6-Phospho-D-gluconate in the cytosol. 6-Phosphogluconolactonase (EC 3.1.1.31), encoded by ppun:PP4_42940 or ppw:PputW619_1581.
- 6-Phospho-D-gluconate → 2-Dehydro-3-deoxy-D-galactonate 6-phosphate + H2O in the cytosol. 6-Phospho-D-gluconate hydro-lyase(2-dehydro-3-deoxy-6-phospho-D-gluconate-forming) (EC 4.2.1.12), encoded by ppun:PP4_43060.
- NADP + beta-D-Glucose ⇌ NADPH + H+ + Gluconolactone in the cytosol. beta-D-Glucose:NADP+ 1-oxoreductase (EC 1.1.1.119, 1.1.1.47), encoded by ttr:Tter_2361.
- NAD + beta-D-Glucose ⇌ NADH + H+ + Gluconolactone in the cytosol. beta-D-Glucose:NAD+ 1-oxoreductase (EC 1.1.1.118, 1.1.1.47), encoded by ttr:Tter_2361.
- ATP + Glycerate ⇌ ADP + H+ + 2-Phospho-D-glycerate in the cytosol. ATP:(R)-glycerate 2-phosphotransferase (EC 2.7.1.-, 2.7.1.165, 2.7.1.31), encoded by ppun:PP4_14660 or ppuh:B479_13395.
- NADP + beta-D-Glucose 6-phosphate ⇌ NADPH + H+ + 6-phospho-D-glucono-1-5-lactone in the cytosol. 6-phosphoglucose dehydrogenase (EC 1.1.1.49), encoded by ppw:PputW619_5128 or ppuh:B479_17160 or pput:L483_04960.

Genes: ppuh:B479_17165, mara:D0851_02220, snu:SPNA45_01674, ppu:PP_5150, pcay:FRD00_24375, afi:Acife_1013, ppun:PP4_42940, ppw:PputW619_1581, psv:PVLB_13870, salx:SALLE_v1c03860, ppuh:B479_26180, mbj:KQ51_01759, ppt:PPS_2025, rah:Rahaq_3574, pvg:CRN77_12695, pput:L483_03945, pstt:CH92_09490, pcg:AXG94_02725, ppt:PPS_1791, ppud:DW66_0424, ppt:PPS_3480, ppt:PPS_4809, ppuh:B479_17305, apv:Apar_0129, ppw:PputW619_0864, hma:pNG7073, pci:PCH70_40390, ppw:PputW619_1081, pbor:BSF38_04354, psv:PVLB_08050, pbm:CL52_09380, ppw:PputW619_2785, aae:aq_1484, ppun:PP4_43060, llp:GH975_03455, pse:NH8B_4087, ppun:PP4_14660, ppuh:B479_13395, ppw:PputW619_5128, ppuh:B479_17160, pput:L483_04960, ttr:Tter_2361, ppw:PputW619_2564, ppuh:B479_14220, ppw:PputW619_2571, ppg:PputGB1_1022, psv:PVLB_17485, pmon:X969_13670, ppf:Pput_0756